Carnitine biosynthesis in Ophiostoma piceae UAMH 11346

Class: Amine and polyamine biosynthesis. Proteins placed by automatic annotation (unreviewed entries).

Member: trimethyllysine dioxygenase (EC 1.14.11.8). Genes: F503_08614 (S3BPJ6)
  N(6),N(6),N(6)-trimethyl-L-lysine + 2-oxoglutarate + O2 = (3S)-3-hydroxy-N(6),N(6),N(6)-trimethyl-L-lysine + succinate + CO2 [RHEA:14181]
